Pathway: Nucleotide excision repair - Nitratidesulfovibrio liaohensis
KEGG pathway clih03420
Organism: Nitratidesulfovibrio liaohensis (Prokaryotes > Bacteria > Thermodesulfobacteriota > Nitratidesulfovibrio)
Derived from the reference map by orthology, which does not show that the pathway is active here.
Only part of this genome's gene assignments is listed here.
Class: Genetic Information Processing > Replication and repair

Nucleotide excision repair (NER) is a mechanism to recognize and repair bulky DNA damage caused by compounds, environmental carcinogens, and exposure to UV-light. In humans hereditary defects in the NER pathway are linked to at least three diseases: xeroderma pigmentosum (XP), Cockayne syndrome (CS), and trichothiodystrophy (TTD). The repair of damaged DNA involves at least 30 polypeptides within two different sub-pathways of NER known as transcription-coupled repair (TCR-NER) and global genome repair (GGR-NER). TCR refers to the expedited repair of lesions located in the actively transcribed strand of genes by RNA polymerase II (RNAP II). In GGR-NER the first step of damage recognition involves XPC-hHR23B complex together with XPE complex (in prokaryotes, uvrAB complex). The following steps of GGR-NER and TCR-NER are similar.

Genes:
* ligA (KPS_000570): DNA ligase (NAD+) [K01972; EC 6.5.1.2]
* KPS_002211: ATP-dependent DNA helicase UvrD/PcrA/SRS2 [K03657; EC 5.6.2.4]
* uvrA (KPS_003501): excinuclease ABC subunit A [K03701]
* uvrB (KPS_000573): excinuclease ABC subunit B [K03702]
* uvrC (KPS_003280): excinuclease ABC subunit C [K03703]
* mfd (KPS_000384): transcription-repair coupling factor (superfamily II helicase) [K03723; EC 5.6.2.4]
